1,4-dihydroxy-2-naphthoate biosynthesis in Aequorivita ciconiae

Class: Quinol/quinone metabolism. Proteins placed by automatic annotation (unreviewed entries).

Sub-pathway: 1,4-dihydroxy-2-naphthoate from chorismate
Step 2 of 7: 2-succinyl-5-enolpyruvyl-6-hydroxy-3-cyclohexene-1-carboxylic-acid synthase (EC 2.2.1.9). Genes: menD (EI546_01550, A0A410FZN5)
  isochorismate + 2-oxoglutarate + H(+) = 5-enolpyruvoyl-6-hydroxy-2-succinyl-cyclohex-3-ene-1-carboxylate + CO2 [RHEA:25593]
Step 6 of 7: 1,4-dihydroxy-2-naphthoyl-CoA synthase (EC 4.1.3.36). Genes: menB (EI546_02710, A0A410G7F5)
  2-succinylbenzoyl-CoA + H(+) = 1,4-dihydroxy-2-naphthoyl-CoA + H2O [RHEA:26562]
